A KEGG organism pathway
Organism: Hydrogenimonas sp. MAG (Prokaryotes > Bacteria > Campylobacterota > Hydrogenimonas)
Genes are placed on KEGG's reference pathway by orthology. The organism may not use every step.

Reactions
- L-Asparagine => L-Aspartate. L-Asparagine + H2O <=> L-Aspartate + Ammonia (R00485, EC 3.5.1.1). Catalysed by L-asparaginase: NNO_0591.
- Glycine <=> L-Serine. 5,10-Methylenetetrahydrofolate + Glycine + H2O <=> Tetrahydrofolate + L-Serine (R00945, EC 2.1.2.1). Catalysed by glycine hydroxymethyltransferase: NNO_0698.

The pathway described above: Cyanoamino acid metabolism - Hydrogenimonas sp. MAG
KEGG pathway hyo00460
Class: Metabolism > Metabolism of other amino acids
